NAD Metabolism in Hydrobacter penzbergensis DSM 25353
Subsystem of EMBL GEMs Hydrobacter penzbergensis DSM 25353, a genome-scale metabolic model of Hydrobacter penzbergensis DSM 25353. It holds 6 reactions and 4 genes.
The model file names no subsystems; reactions are grouped by the subsystem or pathway that their identifiers have in BiGG, VMH, KEGG or MetaCyc, so a group may be only a fragment of its pathway.

- ATP + Deamino-NAD+ + L-Glutamine + H2O => AMP + L-Glutamate + H+ + NAD+ + Diphosphate in the cytosol. Nicotinate-mononucleotide adenylyltransferase (EC 6.3.5.1), encoded by WP_092724058.1.
- H2O + NMN => Phosphate + N Ribosylnicotinamide C11H15N2O5 in the cytosol. Nicotinamide ribonucleotide phosphohydrolase (EC 3.1.3.5), encoded by WP_092721924.1 or WP_092724531.1.
- Phosphate + N Ribosylnicotinamide C11H15N2O5 <=> H+ + Nicotinamide + Alpha-D-Ribose 1-phosphate in the cytosol. Purine nucleoside phosphorylase (EC 2.4.2.1), encoded by WP_092727037.1.
- H+ + Nicotinate + Alpha-D-Ribose 1-phosphate => Phosphate + Nicotinate D-ribonucleoside in the cytosol. Nucleotide phosphatase (EC 2.4.2.1), encoded by WP_092727037.1.
- ATP + Nicotinate D-ribonucleoside => ADP + H+ + Nicotinate D-ribonucleotide in the cytosol. Nicotinate D-ribonucleotide synthase (ATP) (EC 2.7.1.173), encoded by WP_092721924.1.
- H2O + Nicotinate D-ribonucleotide => Phosphate + Nicotinate D-ribonucleoside in the cytosol. 5'-nucleotidase (EC 3.1.3.5), encoded by WP_092724531.1.